D-ribose degradation in Paenibacillus kribbensis

Class: Carbohydrate metabolism. Proteins placed by automatic annotation (unreviewed entries).

Sub-pathway: D-ribose 5-phosphate from beta-D-ribopyranose
Step 1 of 2: D-ribose pyranase (EC 5.4.99.62). Genes: rbsD (B4V02_11725, A0A222WMH2)
  beta-D-ribopyranose = beta-D-ribofuranose [RHEA:25432]
Step 2 of 2: ribokinase (EC 2.7.1.15). Genes: rbsK (B4V02_11720, A0A222WMF3)
  D-ribose + ATP = D-ribose 5-phosphate + ADP + H(+) [RHEA:13697]
